purine nucleobases degradation II (anaerobic) in Fistulifera solaris
Subsystem of 16bestgem Fistulifera solaris, a genome-scale metabolic model of Fistulifera solaris. It holds 13 reactions and 33 genes.

- 5-formimidoyltetrahydrofolate + 2 H+ <=> ammonium + a 5,10-methenyltetrahydrofolate in the cytosol. 5-Formiminotetrahydrofolate ammonia-lyase (cyclizing), encoded by FisN_7Lh021 and FisN_7Hh021.
- a 5,10-methenyltetrahydrofolate + H2O <=> an N10-formyltetrahydrofolate + H+ in the cytosol. methylenetetrahydrofolate dehydrogenase (NADP+) / methenyltetrahydrofolate cyclohydrolase / formyltetrahydrofolate synthetase, encoded by (FisN_13Hh315 and FisN_13Lh315) or (FisN_13Lh235 and FisN_13Hh235) or (FisN_18Hh190 and FisN_18Lh190) or (FisN_12Hh214 and FisN_12Lh214).
- a 5,10-methylenetetrahydrofolate + NADP+ <=> a 5,10-methenyltetrahydrofolate + NADPH in the cytosol. methylenetetrahydrofolate dehydrogenase (NADP+) / methenyltetrahydrofolate cyclohydrolase / formyltetrahydrofolate synthetase, encoded by (FisN_13Hh315 and FisN_13Lh315) or (FisN_1Hh252 and FisN_1Lh252 and FisN_10Hu006) or (FisN_13Lh235 and FisN_13Hh235) or (FisN_10Hu006).
- L-serine + a tetrahydrofolate <=> glycine + a 5,10-methylenetetrahydrofolate + H2O in the cytosol. glycine hydroxymethyltransferase, encoded by (FisN_31Hh050 and FisN_3Hh050 and FisN_3Lh050 and FisN_31Lh050) or (FisN_25Hh001 and FisN_25Lh001) or (FisN_3Hh050 and FisN_3Lh050) or (FisN_31Hh050 and FisN_31Lh050).
- H+ + H2O + guanine => ammonium + xanthine in the cytosol. guanine deaminase, encoded by FisN_26Lh113 and FisN_26Hh113.
- xanthine + NAD+ + H2O <=> H+ + urate + NADH in the cytosol. xanthine dehydrogenase/oxidase, encoded by (FisN_16Lh007 and FisN_16Hh007) or (FisN_15Lh008 and FisN_15Hh008).
- 2-aminoprop-2-enoate => 2-iminopropanoate in the cytosol. RXN-15124, no gene assigned.
- 2-iminopropanoate + H2O => pyruvate + ammonium in the cytosol. RXN-15127, encoded by FisN_9Lh214 and FisN_9Hh214.
- pyruvate + CoA + 2 an oxidized ferredoxin [iron-sulfur] cluster <=> acetyl-CoA + CO2 + 2 a reduced ferredoxin [iron-sulfur] cluster + H+ in the cytosol. pyruvate-ferredoxin/flavodoxin oxidoreductase, encoded by (FisN_11Lh327) or (FisN_11Hh327).
- phosphate + acetyl-CoA <=> acetyl phosphate + CoA in the cytosol. phosphate acetyltransferase, encoded by (FisN_1Hh633 and FisN_19Hh247 and FisN_1Lh633 and FisN_19Lh247) or (FisN_1Hh633 and FisN_1Lh633).
- hypoxanthine + H2O + NAD+ <=> 6,8-dihydroxypurine + NADH + H+ in the cytosol. xanthine dehydrogenase/oxidase, encoded by FisN_16Lh007 and FisN_16Hh007.
- 6,8-dihydroxypurine + H2O + NAD+ => urate + NADH + H+ in the cytosol. xanthine dehydrogenase/oxidase, encoded by FisN_16Lh007 and FisN_16Hh007.
- purine + H2O + NAD+ => 8-hydroxypurine + NADH + H+ in the cytosol. xanthine dehydrogenase/oxidase, encoded by FisN_16Lh007 and FisN_16Hh007.

Genes: FisN_7Lh021, FisN_7Hh021, FisN_31Hh050, FisN_3Hh050, FisN_3Lh050, FisN_31Lh050, FisN_25Hh001, FisN_25Lh001, FisN_26Lh113, FisN_26Hh113, FisN_13Hh315, FisN_13Lh315, FisN_13Lh235, FisN_13Hh235, FisN_18Hh190, FisN_18Lh190, FisN_12Hh214, FisN_12Lh214, FisN_1Hh252, FisN_1Lh252, FisN_10Hu006, FisN_1Hh633, FisN_19Hh247, FisN_1Lh633, FisN_19Lh247, FisN_11Lh327, FisN_11Hh327, FisN_9Lh214, FisN_9Hh214, FisN_16Lh007, FisN_16Hh007, FisN_15Lh008, FisN_15Hh008